Organism: Lotus japonicus
Source: MapMan bin assignment (PLAZA 5.0)

Genes assigned to this bin (3):
- Lj3g0017080
- Lj1g0023262
- Lj6g0021819

MapMan bin: Cellular respiration > oxidative phosphorylation > alternative NAD(P)H dehydrogenase activities > mitochondrial uncoupling protein (PUMP)
Identifier: 2.4.2.3
Parent bin: Cellular respiration > oxidative phosphorylation > alternative NAD(P)H dehydrogenase activities
